EMBL GEMs Borrelia coriaceae Co53: Sterol Biosynthesis
Organism: Borrelia coriaceae Co53
6 reactions and 2 genes.
The model file names no subsystems; reactions are grouped by the subsystem or pathway that their identifiers have in BiGG, VMH, KEGG or MetaCyc, so a group may be only a fragment of its pathway.

- ATP + R Mevalonate → ADP + H+ + R 5 Phosphomevalonate in the cytosol. Mevalonate kinase  atp (EC 2.7.1.36), encoded by WP_025408272.1.
- ATP + R 5 Phosphomevalonate → ADP + R 5 Diphosphomevalonate in the cytosol. Phosphomevalonate kinase (EC 2.7.4.2), no gene assigned.
- ATP + R 5 Diphosphomevalonate → ADP + CO2 + Isopentenyl diphosphate + Phosphate in the cytosol. Diphosphomevalonate decarboxylase (EC 4.1.1.33), encoded by WP_025408270.1.
- CTP + R Mevalonate → CDP + H+ + R 5 Phosphomevalonate in the cytosol. Mevalonate kinase  ctp (EC 2.7.1.36), encoded by WP_025408272.1.
- GTP + R Mevalonate → GDP + H+ + R 5 Phosphomevalonate in the cytosol. Mevalonate kinase  gtp (EC 2.7.1.36), encoded by WP_025408272.1.
- UTP + R Mevalonate → H+ + UDP + R 5 Phosphomevalonate in the cytosol. Mevalonate kinase  utp (EC 2.7.1.36), encoded by WP_025408272.1.

Genes: WP_025408270.1, WP_025408272.1